UDP-alpha-D-glucuronate biosynthesis in Spirosoma endophyticum

Class: Nucleotide-sugar biosynthesis. Proteins placed by automatic annotation (unreviewed entries).

Sub-pathway: UDP-alpha-D-glucuronate from UDP-alpha-D-glucose
Step 1 of 1: UDP-glucose 6-dehydrogenase (EC 1.1.1.22). Genes: SAMN05216167_103430 (A0A1I1Q4T6), SAMN05216167_108153 (A0A1I1W6U8)
  UDP-alpha-D-glucose + 2 NAD(+) + H2O = UDP-alpha-D-glucuronate + 2 NADH + 3 H(+) [RHEA:23596]
